Urate degradation in Atlantisia rogersi

Class: Purine metabolism. Proteins placed by automatic annotation (unreviewed entries).

Sub-pathway: (S)-allantoin from urate
Step 1 of 3: factor independent urate hydroxylase (EC 1.7.3.3). Genes: Uox (ATLROG_R04193, A0A7L3X2S3)
  urate + O2 + H2O = 5-hydroxyisourate + H2O2 [RHEA:21368]
